(R)-pantothenate biosynthesis in Nonomuraea solani

Class: Cofactor biosynthesis. Proteins placed by automatic annotation (unreviewed entries).

Sub-pathway: (R)-pantoate from 3-methyl-2-oxobutanoate
Step 1 of 2: 3-methyl-2-oxobutanoate hydroxymethyltransferase (EC 2.1.2.11). Genes: panB (SAMN05444920_105529, A0A1H6DKR6), panB (SAMN05444920_1105, A0A1H6EFM3)
  (6R)-5,10-methylene-5,6,7,8-tetrahydrofolate + 3-methyl-2-oxobutanoate + H2O = 2-dehydropantoate + (6S)-5,6,7,8-tetrahydrofolate [RHEA:11824]
Step 2 of 2: 2-dehydropantoate 2-reductase (EC 1.1.1.169). Genes: SAMN05444920_120216 (A0A1H6EUN2)
  (R)-pantoate + NADP(+) = 2-dehydropantoate + NADPH + H(+) [RHEA:16233]

Sub-pathway: (R)-pantothenate from (R)-pantoate and beta-alanine
Step 1 of 1: pantoate--beta-alanine ligase (AMP-forming) (EC 6.3.2.1). Genes: panC (SAMN05444920_104845, A0A1H6D4Z4)
  (R)-pantoate + beta-alanine + ATP = (R)-pantothenate + AMP + diphosphate + H(+) [RHEA:10912]
